Organism: Lolium perenne
Source: MapMan bin assignment (PLAZA 5.0)

Component RPC82 (2):
V3.Lp_chr1_0G17008, V3.Lp_chr3_0G14816

Component RPC34 (1):
V3.Lp_chr7_0.1G8828

Component RPC31 (1):
V3.Lp_chr2_0G5150

MapMan bin: RNA biosynthesis > RNA polymerase III-dependent transcription > TFIIIe transcription factor complex
Identifier: 15.4.5
Parent bin: RNA biosynthesis > RNA polymerase III-dependent transcription
Child terms with annotated genes: RNA biosynthesis > RNA polymerase III-dependent transcription > TFIIIe transcription factor complex > component RPC82 (2); RNA biosynthesis > RNA polymerase III-dependent transcription > TFIIIe transcription factor complex > component RPC34 (1); RNA biosynthesis > RNA polymerase III-dependent transcription > TFIIIe transcription factor complex > component RPC31 (1)
